Organism: Macaca mulatta

Receptors in cell-cell communication lists:
1. APLNR (Apelin receptor): listed by ConnectomeDB2025; inferred from the human pair; PMID 10617103, 10777510, 11336787, 12603839, 12939143, 15341513, 9792798

Ligand: APLN